Organism: Telluria aromaticivorans. Proteins placed by automatic annotation (unreviewed entries).

Sub-pathway: L-valine from pyruvate
Step 1 of 4: acetolactate synthase (EC 2.2.1.6). Genes: ilvN (HGB41_04290, A0A7Y2JXI8), HGB41_04295 (A0A7Y2JYS7)
  2 pyruvate + H(+) = (2S)-2-acetolactate + CO2 [RHEA:25249]
Step 2 of 4: ketol-acid reductoisomerase (NADP(+)) (EC 1.1.1.86); ketol-acid reductoisomerase [NAD(P)(+)] (EC 1.1.1.383). Genes: ilvC (HGB41_04285, A0A7Y2JWA5)
  (2R)-2,3-dihydroxy-3-methylbutanoate + NADP(+) = (2S)-2-acetolactate + NADPH + H(+) [RHEA:22068]
  (2R,3R)-2,3-dihydroxy-3-methylpentanoate + NADP(+) = (S)-2-ethyl-2-hydroxy-3-oxobutanoate + NADPH + H(+) [RHEA:13493]
Step 3 of 4: dihydroxy-acid dehydratase (EC 4.2.1.9). Genes: ilvD (HGB41_08605, A0A7Y2K0A2)
  (2R)-2,3-dihydroxy-3-methylbutanoate = 3-methyl-2-oxobutanoate + H2O [RHEA:24809]
  (2R,3R)-2,3-dihydroxy-3-methylpentanoate = (S)-3-methyl-2-oxopentanoate + H2O [RHEA:27694]

Pathway: L-valine biosynthesis (amino-acid biosynthesis) in Telluria aromaticivorans.
